Organism: Magnolia biondii
Source: MapMan bin assignment (PLAZA 5.0)

Core components (5):
MBI01_g30860_MAGBIO, MBI02_g25828_MAGBIO, MBI04_g06283_MAGBIO, MBI15_g42003_MAGBIO, MBI16_g18971_MAGBIO

Associated factors (7):
MBI01_g12896_MAGBIO, MBI02_g35904_MAGBIO, MBI03_g20467_MAGBIO, MBI03_g28960_MAGBIO, MBI06_g17064_MAGBIO, MBI19_g19952_MAGBIO, MBI19_g46816_MAGBIO

MapMan bin: Chromatin organisation > post-translational histone modification > PRC1 bifunctional histone ubiquitination and methylation reader complex
Identifier: 12.3.6
Parent bin: Chromatin organisation > post-translational histone modification
Child terms with annotated genes: Chromatin organisation > post-translational histone modification > PRC1 bifunctional histone ubiquitination and methylation reader complex > core components (5); Chromatin organisation > post-translational histone modification > PRC1 bifunctional histone ubiquitination and methylation reader complex > associated factors (7)
